Vesicle trafficking > ER export trafficking > vesicle tethering > TRAPP-I tethering complex > component TRAPPC4/TRS23
Daucus carota, MapMan bin assignment (PLAZA 5.0)

Identifier: 22.1.3.1.4
Parent bin: Vesicle trafficking > ER export trafficking > vesicle tethering > TRAPP-I tethering complex

Genes assigned to this bin (3):
- DCAR_022168
- DCAR_022169
- DCAR_003336
